1,6-anhydro-N-acetylmuramate degradation in Spirosoma foliorum

Class: Amino-sugar metabolism. Proteins placed by automatic annotation (unreviewed entries).

Member: anhydro-N-acetylmuramic acid kinase (EC 2.7.1.170). Genes: anmK (H3H32_32275, A0A7G5GUJ2)
  1,6-anhydro-N-acetyl-beta-muramate + ATP + H2O = N-acetyl-D-muramate 6-phosphate + ADP + H(+) [RHEA:24952]
